Prephenate biosynthesis in Umbelopsis isabellina

Class: Metabolic intermediate biosynthesis. Proteins placed by automatic annotation (unreviewed entries).

Sub-pathway: prephenate from chorismate
Step 1 of 1: chorismate mutase (EC 5.4.99.5). Genes: INT43_002183 (A0A8H7Q4J2)
  chorismate = prephenate [RHEA:13897]
Step 1 of 1: chorismate mutase (EC 5.4.99.5); prephenate dehydratase (EC 4.2.1.51). Genes: INT43_000319 (A0A8H7Q327)
  chorismate = prephenate [RHEA:13897]
  prephenate + H(+) = 3-phenylpyruvate + CO2 + H2O [RHEA:21648]
